Halobacillus_sp_CORRECTED (javiersolerasanchez/TFG_MicrobialCommunity): D-Alanine metabolism
Organism: Halobacillus sp. BAB-2008
3 reactions and 4 genes.
The model file names no subsystems; reactions are grouped by the subsystem or pathway that their identifiers have in BiGG, VMH, KEGG or MetaCyc, so a group may be only a fragment of its pathway.

- L-Alanine ⇌ D-Alanine in the cytosol_0. L-Alanine racemase (EC 5.1.1.1), encoded by fig|1246484.3.peg.371.
- 2-Oxoglutarate + D-Alanine ⇌ Pyruvate + D-Glutamate in the cytosol_0. D-Alanine:2-oxoglutarate aminotransferase (EC 2.6.1.21), encoded by fig|1246484.3.peg.1224.
- ATP + 2 D-Alanine → ADP + Phosphate + H+ + Ala-Ala in the cytosol_0. D-AlanineD-Alanine ligase (ADP-forming) (EC 6.3.2.4), encoded by fig|1246484.3.peg.3151 or fig|1246484.3.peg.4084.